One subsystem of 16bestgem Fragilariopsis cylindrus, a genome-scale metabolic model of Fragilariopsis cylindrus: 5 reactions and 28 genes.

1. CDPREDUCT-RXN
   CDP + a reduced thioredoxin → dCDP + an oxidized thioredoxin + H2O  (cytosol)
   Genes: (FRACYDRAFT_205957) or (FRACYDRAFT_268091) or (FRACYDRAFT_259821) or (FRACYDRAFT_268008) or (FRACYDRAFT_205957 and FRACYDRAFT_262579 and FRACYDRAFT_260490) or (FRACYDRAFT_154143) or (FRACYDRAFT_262579 and FRACYDRAFT_260490) or (FRACYDRAFT_211550)

2. nucleoside diphosphate kinase
   ATP + dCDP → ADP + dCTP  (cytosol)
   Genes: (FRACYDRAFT_195388) or (FRACYDRAFT_274749) or (FRACYDRAFT_262579 and FRACYDRAFT_260490) or (FRACYDRAFT_267891) or (FRACYDRAFT_205957) or (FRACYDRAFT_269435) or (FRACYDRAFT_218338) or (FRACYDRAFT_163305) or (FRACYDRAFT_143564 and FRACYDRAFT_153439) or (FRACYDRAFT_267891 and FRACYDRAFT_269435) or (FRACYDRAFT_205957 and FRACYDRAFT_262579 and FRACYDRAFT_260490) or (FRACYDRAFT_188982) or (FRACYDRAFT_239671)

3. 5,10-Methylenetetrahydrofolate:dUMP C-methyltransferase
   a 5,10-methylenetetrahydrofolate + dUMP → dTMP + a 7,8-dihydrofolate  (cytosol)
   Genes: (FRACYDRAFT_237751) or (FRACYDRAFT_186978) or (FRACYDRAFT_241673) or (FRACYDRAFT_157897) or (FRACYDRAFT_245058) or (FRACYDRAFT_274254) or (FRACYDRAFT_151428 and FRACYDRAFT_269810) or (FRACYDRAFT_232542)

4. ATP:dTMP phosphotransferase
   ATP + dTMP → ADP + dTDP  (cytosol)
   Genes: FRACYDRAFT_183955

5. nucleoside diphosphate kinase
   ATP + dTDP → dTTP + ADP  (cytosol)
   Genes: (FRACYDRAFT_205957) or (FRACYDRAFT_218338) or (FRACYDRAFT_267891) or (FRACYDRAFT_195388) or (FRACYDRAFT_274749) or (FRACYDRAFT_262579 and FRACYDRAFT_260490) or (FRACYDRAFT_269435) or (FRACYDRAFT_188982) or (FRACYDRAFT_205957 and FRACYDRAFT_262579 and FRACYDRAFT_260490) or (FRACYDRAFT_267891 and FRACYDRAFT_269435) or (FRACYDRAFT_163305) or (FRACYDRAFT_143564 and FRACYDRAFT_153439) or (FRACYDRAFT_239671)

Subsystem: pyrimidine deoxyribonucleotides de novo biosynthesis IV